EMBL GEMs Streptococcus urinalis 2285 97: Cysteine Metabolism
Organism: Streptococcus urinalis 2285 97
12 reactions and 8 genes.
The model file names no subsystems; reactions are grouped by the subsystem or pathway that their identifiers have in BiGG, VMH, KEGG or MetaCyc, so a group may be only a fragment of its pathway.

1. Alanyl aminopeptidase (cys-gly), EC 3.4.13.18
   Cys-Gly + H2O => L-Cysteine + Glycine  (cytosol)
   Genes: WP_006738772.1 or WP_006740255.1

2. Cysteine synthase  Thiosulfate, EC 2.5.1.47, 2.5.1.49, 4.2.99.8
   O-Acetyl-L-serine + Reduced thioredoxin + Thiosulfate <=> Acetate + L-Cysteine + H+ + Sulfite + Oxidized thioredoxin  (cytosol)
   Genes: WP_006738535.1

3. Cysteine desulfurase
   L-Cysteine => L-Alanine + Sulfur  (cytosol)
   Genes: WP_006740255.1

4. Sulfite reductase  NADPH2, EC 1.8.1.2
   5 H+ + 3 NADPH + Sulfite => 3 H2O + Hydrogen sulfide + 3 NADP+  (cytosol)
   Genes: WP_006740364.1

5. Cysteine synthase, EC 2.5.1.65
   O-Acetyl-L-serine + Hydrogen sulfide => Acetate + L-Cysteine + H+  (cytosol)
   Genes: WP_006738535.1

6. Cysteine synthase, EC 2.5.1.47, 2.5.1.65
   O-Acetyl-L-serine + Hydrogen sulfide => Acetate + L-Cysteine  (cytosol)
   Genes: WP_006738535.1

7. Sulfate adenyltransferase, EC 2.7.7.4
   ATP + GTP + H2O + Sulfate => Adenosine 5'-phosphosulfate + GDP + Phosphate + Diphosphate  (cytosol)
   Genes: WP_006739206.1

8. Adenylyl-sulfate kinase, EC 2.7.1.25
   Adenosine 5'-phosphosulfate + ATP => ADP + H+ + 3'-Phosphoadenylyl sulfate  (cytosol)
   Genes: WP_006738926.1

9. Phosphoadenylyl-sulfate reductase (thioredoxin), EC 1.8.4.8
   3'-Phosphoadenylyl sulfate + Reduced thioredoxin => 2 H+ + Adenosine 3',5'-bisphosphate + Sulfite + Oxidized thioredoxin  (cytosol)
   Genes: WP_006738893.1

10. 3',5'-bisphosphate nucleotidase, EC 3.1.3.7
   H2O + Adenosine 3',5'-bisphosphate => AMP + Phosphate  (cytosol)

11. Serine O-acetyltransferase, EC 2.3.1.30
   Acetyl-CoA + L-Serine <=> O-Acetyl-L-serine + CoA  (cytosol)
   Genes: WP_006739336.1

12. O-acetyl-L-serine sulfhydrylase, EC 2.5.1.47
   O-Acetyl-L-serine + Thiosulfate => Acetate + S-Sulfo-L-cysteine  (cytosol)
   Genes: WP_006738535.1